# RNA polymerase - Pseudoleptotrichia goodfellowii
KEGG pathway lgo03020
Organism: Pseudoleptotrichia goodfellowii (Prokaryotes > Bacteria > Fusobacteriota > Pseudoleptotrichia)
Derived from the reference map by orthology, which does not show that the pathway is active here.
Class: Genetic Information Processing > Transcription

[Genes]
JCM16774_1668: DNA-directed RNA polymerase subunit beta [K03043; EC 2.7.7.6]
JCM16774_1667: DNA-directed RNA polymerase subunit beta' [K03046; EC 2.7.7.6]
JCM16774_2022: DNA-directed RNA polymerase subunit alpha [K03040; EC 2.7.7.6]
JCM16774_1664: hypothetical protein [K03060; EC 2.7.7.6]
JCM16774_2000: hypothetical protein [K03048]
